A KEGG organism pathway
Organism: Escherichia marmotae (Prokaryotes > Bacteria > Enterobacteria > Escherichia)
Derived from the reference map by orthology, which does not show that the pathway is active here.

[Genes]
* C1192_06290: DNA polymerase III subunit theta [K02345; EC 2.7.7.7]
* C1192_11815: DNA polymerase III subunit epsilon [K02342; EC 2.7.7.7]
* C1192_12005: DNA polymerase III subunit alpha [K02337; EC 2.7.7.7]
* C1192_10270: DNA polymerase III subunit gamma/tau [K02343; EC 2.7.7.7]
* holB (C1192_06740): DNA polymerase III subunit delta' [K02341; EC 2.7.7.7]
* C1192_09505: DNA polymerase III subunit delta [K02340; EC 2.7.7.7]
* C1192_13120: DNA polymerase III subunit psi [K02344; EC 2.7.7.7]
* C1192_20135: DNA polymerase III subunit chi [K02339; EC 2.7.7.7]
* C1192_17025: DNA polymerase III subunit beta [K02338; EC 2.7.7.7]
* C1192_23685: helicase DnaB [K02314; EC 5.6.2.3]
* C1192_18605: replicative DNA helicase [K02314; EC 5.6.2.3]
* C1192_02660: replicative DNA helicase [K02314; EC 5.6.2.3]
* C1192_20185: DNA primase [K02316; EC 2.7.7.101]
* C1192_18640: ssDNA-binding protein [K03111]
* C1192_11820: ribonuclease HI [K03469; EC 3.1.26.4]
* C1192_12010: ribonuclease HII [K03470; EC 3.1.26.4]
* C1192_16200: DNA polymerase I [K02335; EC 2.7.7.7]
* ligA (C1192_23400): NAD-dependent DNA ligase LigA [K01972; EC 6.5.1.2]
* C1192_17400: NAD-dependent DNA ligase LigB [K01972; EC 6.5.1.2]

This pathway is DNA replication - Escherichia marmotae.
KEGG pathway ema03030
Class: Genetic Information Processing > Replication and repair
